Organism: Candidatus Viadribacter manganicus. Proteins placed by automatic annotation (unreviewed entries).

Sub-pathway: (R)-pantoate from 3-methyl-2-oxobutanoate
Step 1 of 2: 3-methyl-2-oxobutanoate hydroxymethyltransferase (EC 2.1.2.11). Genes: panB (ATE48_02125, A0A1B1AE24)
  (6R)-5,10-methylene-5,6,7,8-tetrahydrofolate + 3-methyl-2-oxobutanoate + H2O = 2-dehydropantoate + (6S)-5,6,7,8-tetrahydrofolate [RHEA:11824]

Sub-pathway: (R)-pantothenate from (R)-pantoate and beta-alanine
Step 1 of 1: pantoate--beta-alanine ligase (AMP-forming) (EC 6.3.2.1). Genes: panC (ATE48_16905, A0A1B1ALN4)
  (R)-pantoate + beta-alanine + ATP = (R)-pantothenate + AMP + diphosphate + H(+) [RHEA:10912]

Pathway: (R)-pantothenate biosynthesis (cofactor biosynthesis) in Candidatus Viadribacter manganicus.
